alpha-Linolenic acid metabolism in unclassified Ruminococcaceae (metagenomic species pangenome msp_0462)
Subsystem of Gut microbiome atlas model msp_0462, a genome-scale metabolic model of unclassified Ruminococcaceae (metagenomic species pangenome msp_0462). It holds 3 reactions.
The model file names no subsystems; reactions are grouped by the subsystem or pathway that their identifiers have in BiGG, VMH, KEGG or MetaCyc, so a group may be only a fragment of its pathway.

reaction | equation | compartment | EC | gene rule | PMID
rxn07679 | H2O + trans-2-Enoyl-OPC8-CoA -> 3-Hydroxy-OPC8-CoA | cytosol | 4.2.1.17, 4.2.1.74 | - | -
rxn07683 | H2O + trans-2-Enoyl-OPC6-CoA -> 3-Hydroxy-OPC6-CoA | cytosol | 4.2.1.17, 4.2.1.74 | - | -
rxn07687 | H2O + trans-2-Enoyl-OPC4-CoA -> 3-Hydroxy-OPC4-CoA | cytosol | 4.2.1.17, 4.2.1.74 | - | -